L-valine biosynthesis in Thraustotheca clavata

Class: Amino-acid biosynthesis. Proteins placed by automatic annotation (unreviewed entries).

Sub-pathway: L-valine from pyruvate
Step 1 of 4: acetolactate synthase (EC 2.2.1.6). Genes: THRCLA_06133 (A0A1V9ZQB5)
  2 pyruvate + H(+) = (2S)-2-acetolactate + CO2 [RHEA:25249]
Step 3 of 4: dihydroxy-acid dehydratase (EC 4.2.1.9). Genes: THRCLA_21437 (A0A1V9ZWG4)
  (2R)-2,3-dihydroxy-3-methylbutanoate = 3-methyl-2-oxobutanoate + H2O [RHEA:24809]
  (2R,3R)-2,3-dihydroxy-3-methylpentanoate = (S)-3-methyl-2-oxopentanoate + H2O [RHEA:27694]

Not placed at a step:
Other members. Genes: THRCLA_01670 (A0A1W0A7I9), THRCLA_00188 (A0A1W0ACR2)
